Glycerophospholipid metabolism in Lachnospiraceae nov ERR2221181 (part 1 of 2)
Subsystem of AGORA2 Lachnospiraceae nov ERR2221181, a genome-scale metabolic model of Lachnospiraceae nov ERR2221181, version 2.01. It holds 163 reactions and 22 genes.
Reactions are grouped by the subsystem they have in other AGORA2 strains.

reaction | equation | compartment | EC | gene rule | PMID
1,3-propanediol dehydrogenase, reversible | 3-Hydroxypropanal + proton + Nicotinamide adenine dinucleotide - reduced <=> Propane-1,3-diol + Nicotinamide adenine dinucleotide | cytoplasm | 1.1.1.202 | ERR2221181.contigs.RAST.CDS.2092 | -
14-methyl-hexa-decanoyl-ACP[acyl-carrier-protein] transferase | 14-methyl-hexa-decanoyl-ACP + Coenzyme A <=> acyl carrier protein + fa12coa,Anteiso-C17:0 CoA Anteisoheptadecanoyl-CoA | cytoplasm | 2.3.1.180 | ERR2221181.contigs.RAST.CDS.1325 | -
2-methylbutanoyl-CoA[acyl-carrier-protein] transferase | 2-methylbutanoyl-CoA(4-) + acyl carrier protein <=> 2-methylbutanoyl-ACP,2-methylbutyryl-ACP + Coenzyme A | cytoplasm | 2.3.1.180 | ERR2221181.contigs.RAST.CDS.1325 | -
12-methyl-tetra-decanoyl-ACP[acyl-carrier-protein] transferase | 12-methyl-tetra-decanoyl-ACP + Coenzyme A <=> acyl carrier protein + fa4coa,Anteiso-C15:0 CoA Anteisopentadecanoyl-CoA | cytoplasm | 2.3.1.180 | ERR2221181.contigs.RAST.CDS.1325 | -
2-methylpropionyl-CoA[acyl-carrier-protein] transferase | acyl carrier protein + isobutyryl-CoA(4-) <=> 2-methylpropionyl-ACP,isobutyryl-ACP + Coenzyme A | cytoplasm | 2.3.1.180 | ERR2221181.contigs.RAST.CDS.1325 | -
14-methyl-pentadecanoyl-ACP[acyl-carrier-protein] transferase | 14-methyl-pentadecanoyl-ACP + Coenzyme A <=> acyl carrier protein + fa6coa,Iso-C16:0 CoA Isohexadecanoyl-CoA | cytoplasm | 2.3.1.180 | ERR2221181.contigs.RAST.CDS.1325 | -
15-methyl-hexa-decanoyl-ACP[acyl-carrier-protein] transferase | 15-methyl-hexa-decanoyl-ACP + Coenzyme A <=> acyl carrier protein + fa11coa, Iso-C17:0 CoA Isoheptadecanoyl-CoA | cytoplasm | 2.3.1.180 | ERR2221181.contigs.RAST.CDS.1325 | -
13-methyl-tetra-decanoyl-ACP[acyl-carrier-protein] transferase | 13-methyl-tetra-decanoyl-ACP + Coenzyme A <=> acyl carrier protein + fa3coa,Iso-C15:0 CoA Isopentadecanoyl-CoA | cytoplasm | 2.3.1.180 | ERR2221181.contigs.RAST.CDS.1325 | -
12-methyl-tridecanoyl-ACP[acyl-carrier-protein] transferase | 12-methyl-tridecanoyl-ACP + Coenzyme A <=> acyl carrier protein + fa1coa,Iso-C14:0 CoA Isotetradecanoyl-CoA | cytoplasm | 2.3.1.180 | ERR2221181.contigs.RAST.CDS.1325 | -
3-methylbutanoyl-CoA[acyl-carrier-protein] transferase | acyl carrier protein + Isovaleryl-CoA <=> 3-methylbutanoyl-ACP,isovaleryl-ACP + Coenzyme A | cytoplasm | 2.3.1.180 | ERR2221181.contigs.RAST.CDS.1325 | -
hexadecanoyl-ACP[acyl-carrier-protein] transferase | Coenzyme A + Palmitoyl-ACP (n-C16:0ACP) <=> acyl carrier protein + Palmitoyl-CoA (n-C16:0CoA) | cytoplasm | 2.3.1.180 | ERR2221181.contigs.RAST.CDS.1325 | -
stearyl-ACP[acyl-carrier-protein] transferase | Coenzyme A + Octadecanoyl-ACP (n-C18:0ACP) <=> acyl carrier protein + Stearoyl-CoA (n-C18:0CoA) | cytoplasm | 2.3.1.180 | ERR2221181.contigs.RAST.CDS.1325 | -
tetradecanoyl-ACP[acyl-carrier-protein] transferase | Coenzyme A + Myristoyl-ACP (n-C14:0ACP) <=> acyl carrier protein + Tetradecanoyl-CoA (n-C14:0CoA) | cytoplasm | 2.3.1.180 | ERR2221181.contigs.RAST.CDS.1325 | -
myristoyl-1-acylglycerol-3-phosphate O-acyltransferase | 1-tetradecanoyl-sn-glycerol 3-phosphate + Tetradecanoyl-CoA (n-C14:0CoA) => Coenzyme A + 1,2-ditetradecanoyl-sn-glycerol 3-phosphate | cytoplasm | 2.3.1.51 | ERR2221181.contigs.RAST.CDS.2102 | -
CDP-diacylglycerol synthetase (n-C14:0) | CTP + proton + 1,2-ditetradecanoyl-sn-glycerol 3-phosphate => CDP-1,2-ditetradecanoylglycerol + Diphosphate | cytoplasm | 2.7.7.41 | ERR2221181.contigs.RAST.CDS.366 | -
Phosphatidylglycerol synthase (n-C14:0) | CDP-1,2-ditetradecanoylglycerol + Glycerol 3-phosphate => CMP + proton + Phosphatidylglycerophosphate (ditetradecanoyl, n-C14:0) | cytoplasm | 2.7.8.5 | ERR2221181.contigs.RAST.CDS.2432 or ERR2221181.contigs.RAST.CDS.407 | -
phosphatidylglycerol phosphate phosphatase (n-C14:0) | Water + Phosphatidylglycerophosphate (ditetradecanoyl, n-C14:0) => Phosphatidylglycerol (ditetradecanoyl, n-C14:0) + hydrogenphosphate | cytoplasm | 3.1.3.27 | ERR2221181.contigs.RAST.CDS.1774 or ERR2221181.contigs.RAST.CDS.2845 | -
myristoyl-cardiolipin synthase | 2 Phosphatidylglycerol (ditetradecanoyl, n-C14:0) <=> cardiolipin (tetratetradecanoyl, n-C14:0) + Glycerol | cytoplasm | 2.7.8.- | ERR2221181.contigs.RAST.CDS.360 or ERR2221181.contigs.RAST.CDS.414 | -
palmitoyl-cardiolipin synthase | 2 Phosphatidylglycerol (dihexadecanoyl, n-C16:0) <=> cardiolipin (tetrahexadecanoyl, n-C16:0) + Glycerol | cytoplasm | 2.7.8.- | ERR2221181.contigs.RAST.CDS.360 or ERR2221181.contigs.RAST.CDS.414 | -
stearoyl-cardiolipin synthase | 2 Phosphatidylglycerol (dioctadecanoyl, n-C18:0) <=> cardiolipin (tetraoctadecanoyl, n-C18:0) + Glycerol | cytoplasm | 2.7.8.- | ERR2221181.contigs.RAST.CDS.360 or ERR2221181.contigs.RAST.CDS.414 | -
anteisopentadecanoyl-cardiolipin synthase | 2 Phosphatidylglycerol (12-methyl-tetradecanoyl, anteiso-C15) <=> cardiolipin (12-methyl-tetradecanoyl, anteiso-C15) + Glycerol | cytoplasm | 2.7.8.- | ERR2221181.contigs.RAST.CDS.414 or ERR2221181.contigs.RAST.CDS.360 | -
anteisoheptadecanoyl-cardiolipin synthase | 2 Phosphatidylglycerol (14-methyl-hexadecanoyl, anteiso-C17) <=> cardiolipin (14-methyl-hexadecanoyl, anteiso-C17) + Glycerol | cytoplasm | 2.7.8.- | ERR2221181.contigs.RAST.CDS.360 or ERR2221181.contigs.RAST.CDS.414 | -
isotetradecanoyl-cardiolipin synthase | 2 Phosphatidylglycerol (12-methyltridecanoyl, iso-C14) <=> cardiolipin (12-methyl-tridecanoyl, iso-C14) + Glycerol | cytoplasm | 2.7.8.- | ERR2221181.contigs.RAST.CDS.414 or ERR2221181.contigs.RAST.CDS.360 | -
isopentadecanoyl-cardiolipin synthase | 2 Phosphatidylglycerol (13-methyltetradecanoyl, iso-C15) <=> cardiolipin (13-methyl-tetradecanoyl, iso-C15) + Glycerol | cytoplasm | 2.7.8.- | ERR2221181.contigs.RAST.CDS.360 or ERR2221181.contigs.RAST.CDS.414 | -
isohexadecanoyl-cardiolipin synthase | 2 Phosphatidylglycerol (14-methylpentadecanoyl, iso-C16) <=> cardiolipin (14-methyl-pentadecanoyl, iso-C16) + Glycerol | cytoplasm | 2.7.8.- | ERR2221181.contigs.RAST.CDS.414 or ERR2221181.contigs.RAST.CDS.360 | -
isoheptadecanoyl-cardiolipin synthase | 2 Phosphatidylglycerol (15-methyl-hexadecanoyl, iso-C17) <=> cardiolipin (15-methyl-hexadecanoyl, iso-C17) + Glycerol | cytoplasm | 2.7.8.- | ERR2221181.contigs.RAST.CDS.360 or ERR2221181.contigs.RAST.CDS.414 | -
Glycerol dehydrogenase | Glycerol + Nicotinamide adenine dinucleotide => glycerone + proton + Nicotinamide adenine dinucleotide - reduced | cytoplasm | 1.1.1.6 | ERR2221181.contigs.RAST.CDS.3091 or ERR2221181.contigs.RAST.CDS.2698 | -
Glycerol Kinase | ATP + Glycerol => ADP + Glycerol 3-phosphate + proton | cytoplasm | 2.7.1.30 | ERR2221181.contigs.RAST.CDS.2109 or ERR2221181.contigs.RAST.CDS.776 or ERR2221181.contigs.RAST.CDS.1474 or ERR2221181.contigs.RAST.CDS.1212 | -
glycerol-3-phosphate acyltransferase (C12:0) | Dodecanoyl-ACP (n-C12:0ACP) + Glycerol 3-phosphate => 1-acyl-sn-glycerol 3-phosphate(2-) + acyl carrier protein | cytoplasm | 2.3.1.15 | ERR2221181.contigs.RAST.CDS.866 and ERR2221181.contigs.RAST.CDS.1263 | -
1-tetradecanoyl-sn-glycerol 3-phosphate O-acyltransferase (n-C12:0) | 1-acyl-sn-glycerol 3-phosphate(2-) + Dodecanoyl-ACP (n-C12:0ACP) => acyl carrier protein + 1,2-didodecanoyl-sn-glycerol 3-phosphate | cytoplasm | 2.3.1.51 | ERR2221181.contigs.RAST.CDS.2102 | -
CDP-diacylglycerol synthetase (n-C12:0) | CTP + proton + 1,2-didodecanoyl-sn-glycerol 3-phosphate => CDP-1,2-didodecanoylglycerol + Diphosphate | cytoplasm | 2.7.7.41 | ERR2221181.contigs.RAST.CDS.366 | -
Phosphatidylglycerol synthase (n-C12:0) | CDP-1,2-didodecanoylglycerol + Glycerol 3-phosphate => CMP + proton + Phosphatidylglycerophosphate (didodecanoyl, n-C12:0) | cytoplasm | 2.7.8.5 | ERR2221181.contigs.RAST.CDS.407 or ERR2221181.contigs.RAST.CDS.2432 | -
phosphatidylglycerol phosphate phosphatase (n-C14:0) | Water + Phosphatidylglycerophosphate (didodecanoyl, n-C12:0) => Phosphatidylglycerol (didodecanoyl, n-C12:0) + hydrogenphosphate | cytoplasm | 3.1.3.27 | ERR2221181.contigs.RAST.CDS.1774 or ERR2221181.contigs.RAST.CDS.2845 | -
Phosphatidylserine syntase (n-C12:0) | CDP-1,2-didodecanoylglycerol + L-serine => CMP + proton + phosphatidylserine (didodecanoyl, n-C12:0) | cytoplasm | 2.7.8.8 | ERR2221181.contigs.RAST.CDS.870 | -
Phosphatidylserine decarboxylase (n-C12:0) | proton + phosphatidylserine (didodecanoyl, n-C12:0) => Carbon dioxide + phosphatidylethanolamine (didodecanoyl, n-C12:0) | cytoplasm | 4.1.1.65 | ERR2221181.contigs.RAST.CDS.869 | -
Lysophospholipase L1 (2-acylglycerophosphotidate, n-C12:0) | 1-acyl-sn-glycerol 3-phosphate(2-) + Water => laurate + Glycerol 3-phosphate + proton | cytoplasm | 3.1.1.5 | ERR2221181.contigs.RAST.CDS.2500 | -
glycerol-3-phosphate acyltransferase (C14:0) | Glycerol 3-phosphate + Myristoyl-ACP (n-C14:0ACP) => 1-tetradecanoyl-sn-glycerol 3-phosphate + acyl carrier protein | cytoplasm | 2.3.1.15 | ERR2221181.contigs.RAST.CDS.1263 and ERR2221181.contigs.RAST.CDS.866 | -
1-tetradecanoyl-sn-glycerol 3-phosphate O-acyltransferase (n-C14:0) | 1-tetradecanoyl-sn-glycerol 3-phosphate + Myristoyl-ACP (n-C14:0ACP) => acyl carrier protein + 1,2-ditetradecanoyl-sn-glycerol 3-phosphate | cytoplasm | 2.3.1.51 | ERR2221181.contigs.RAST.CDS.2102 | -
Lysophospholipase L1 (2-acylglycerophosphotidate, n-C14:0) | 1-tetradecanoyl-sn-glycerol 3-phosphate + Water => Glycerol 3-phosphate + proton + tetradecanoate (n-C14:0) | cytoplasm | 3.1.1.5 | ERR2221181.contigs.RAST.CDS.2500 | -
glycerol-3-phosphate acyltransferase (C14:1) | Glycerol 3-phosphate + cis-tetradec-7-enoyl-[acyl-carrier protein] (n-C14:1) => 1-tetradec-7-enoyl-sn-glycerol 3-phosphate + acyl carrier protein | cytoplasm | 2.3.1.15 | ERR2221181.contigs.RAST.CDS.866 and ERR2221181.contigs.RAST.CDS.1263 | -
1-tetradec-7-enoyl-sn-glycerol 3-phosphate O-acyltransferase (n-C14:1) | 1-tetradec-7-enoyl-sn-glycerol 3-phosphate + cis-tetradec-7-enoyl-[acyl-carrier protein] (n-C14:1) => acyl carrier protein + 1,2-ditetradec-7-enoyl-sn-glycerol 3-phosphate | cytoplasm | 2.3.1.51 | ERR2221181.contigs.RAST.CDS.2102 | -
CDP-diacylglycerol synthetase (n-C14:1) | CTP + proton + 1,2-ditetradec-7-enoyl-sn-glycerol 3-phosphate => CDP-1,2-ditetradec-7-enoylglycerol + Diphosphate | cytoplasm | 2.7.7.41 | ERR2221181.contigs.RAST.CDS.366 | -
Phosphatidylglycerol synthase (n-C14:1) | CDP-1,2-ditetradec-7-enoylglycerol + Glycerol 3-phosphate => CMP + proton + Phosphatidylglycerophosphate (ditetradec-7-enoyl, n-C14:1) | cytoplasm | 2.7.8.5 | ERR2221181.contigs.RAST.CDS.407 or ERR2221181.contigs.RAST.CDS.2432 | -
phosphatidylglycerol phosphate phosphatase (n-C14:1) | Water + Phosphatidylglycerophosphate (ditetradec-7-enoyl, n-C14:1) => Phosphatidylglycerol (ditetradec-7-enoyl, n-C14:1) + hydrogenphosphate | cytoplasm | 3.1.3.27 | ERR2221181.contigs.RAST.CDS.2845 or ERR2221181.contigs.RAST.CDS.1774 | -
Phosphatidylserine syntase (n-C14:1) | CDP-1,2-ditetradec-7-enoylglycerol + L-serine => CMP + proton + phosphatidylserine (ditetradec-7-enoyl, n-C14:1) | cytoplasm | 2.7.8.8 | ERR2221181.contigs.RAST.CDS.870 | -
Phosphatidylserine decarboxylase (n-C14:1) | proton + phosphatidylserine (ditetradec-7-enoyl, n-C14:1) => Carbon dioxide + phosphatidylethanolamine (ditetradec-7-enoyl, n-C14:1) | cytoplasm | 4.1.1.65 | ERR2221181.contigs.RAST.CDS.869 | -
Lysophospholipase L1 (2-acylglycerophosphotidate, n-C14:1) | 1-tetradec-7-enoyl-sn-glycerol 3-phosphate + Water => Glycerol 3-phosphate + proton + tetradecenoate (n-C14:1) | cytoplasm | 3.1.1.5 | ERR2221181.contigs.RAST.CDS.2500 | -
glycerol-3-phosphate acyltransferase (C16:0) | Glycerol 3-phosphate + Palmitoyl-ACP (n-C16:0ACP) => 1-hexadecanoyl-sn-glycerol 3-phosphate + acyl carrier protein | cytoplasm | 2.3.1.15 | ERR2221181.contigs.RAST.CDS.866 and ERR2221181.contigs.RAST.CDS.1263 | -
palmitoyl-1-acylglycerol-3-phosphate O-acyltransferase | 1-hexadecanoyl-sn-glycerol 3-phosphate + Palmitoyl-CoA (n-C16:0CoA) => Coenzyme A + 1,2-dihexadecanoyl-sn-glycerol 3-phosphate | cytoplasm | 2.3.1.51 | ERR2221181.contigs.RAST.CDS.2102 | -
CDP-diacylglycerol synthetase (n-C16:0) | CTP + proton + 1,2-dihexadecanoyl-sn-glycerol 3-phosphate => CDP-1,2-dihexadecanoylglycerol + Diphosphate | cytoplasm | 2.7.7.41 | ERR2221181.contigs.RAST.CDS.366 | -
Phosphatidylglycerol synthase (n-C16:0) | CDP-1,2-dihexadecanoylglycerol + Glycerol 3-phosphate => CMP + proton + Phosphatidylglycerophosphate (dihexadecanoyl, n-C16:0) | cytoplasm | 2.7.8.5 | ERR2221181.contigs.RAST.CDS.407 or ERR2221181.contigs.RAST.CDS.2432 | -
phosphatidylglycerol phosphate phosphatase (n-C16:0) | Water + Phosphatidylglycerophosphate (dihexadecanoyl, n-C16:0) => Phosphatidylglycerol (dihexadecanoyl, n-C16:0) + hydrogenphosphate | cytoplasm | 3.1.3.27 | ERR2221181.contigs.RAST.CDS.2845 or ERR2221181.contigs.RAST.CDS.1774 | -
Phosphatidylserine syntase (n-C16:0) | CDP-1,2-dihexadecanoylglycerol + L-serine => CMP + proton + phosphatidylserine (dihexadecanoyl, n-C16:0) | cytoplasm | 2.7.8.8 | ERR2221181.contigs.RAST.CDS.870 | -
Phosphatidylserine decarboxylase (n-C16:0) | proton + phosphatidylserine (dihexadecanoyl, n-C16:0) => Carbon dioxide + phosphatidylethanolamine (dihexadecanoyl, n-C16:0) | cytoplasm | 4.1.1.65 | ERR2221181.contigs.RAST.CDS.869 | -
1-hexadecanoyl-sn-glycerol 3-phosphate O-acyltransferase (n-C16:0) | 1-hexadecanoyl-sn-glycerol 3-phosphate + Palmitoyl-ACP (n-C16:0ACP) => acyl carrier protein + 1,2-dihexadecanoyl-sn-glycerol 3-phosphate | cytoplasm | 2.3.1.51 | ERR2221181.contigs.RAST.CDS.2102 | -
Lysophospholipase L1 (2-acylglycerophosphotidate, n-C16:0) | 1-hexadecanoyl-sn-glycerol 3-phosphate + Water => Glycerol 3-phosphate + proton + Hexadecanoate (n-C16:0) | cytoplasm | 3.1.1.5 | ERR2221181.contigs.RAST.CDS.2500 | -
glycerol-3-phosphate acyltransferase (C16:1) | Glycerol 3-phosphate + cis-hexadec-9-enoyl-[acyl-carrier protein] (n-C16:1) => 1-hexadec-9-enoyl-sn-glycerol 3-phosphate + acyl carrier protein | cytoplasm | 2.3.1.15 | ERR2221181.contigs.RAST.CDS.866 and ERR2221181.contigs.RAST.CDS.1263 | -
1-hexadec-7-enoyl-sn-glycerol 3-phosphate O-acyltransferase (n-C16:1) | 1-hexadec-9-enoyl-sn-glycerol 3-phosphate + cis-hexadec-9-enoyl-[acyl-carrier protein] (n-C16:1) => acyl carrier protein + 1,2-dihexadec-9-enoyl-sn-glycerol 3-phosphate | cytoplasm | 2.3.1.51 | ERR2221181.contigs.RAST.CDS.2102 | -
CDP-diacylglycerol synthetase (n-C16:1) | CTP + proton + 1,2-dihexadec-9-enoyl-sn-glycerol 3-phosphate => CDP-1,2-dihexadec-9-enoylglycerol + Diphosphate | cytoplasm | 2.7.7.41 | ERR2221181.contigs.RAST.CDS.366 | -
Phosphatidylglycerol synthase (n-C16:1) | CDP-1,2-dihexadec-9-enoylglycerol + Glycerol 3-phosphate => CMP + proton + Phosphatidylglycerophosphate (dihexadec-9-enoyl, n-C16:1) | cytoplasm | 2.7.8.5 | ERR2221181.contigs.RAST.CDS.2432 or ERR2221181.contigs.RAST.CDS.407 | -
phosphatidylglycerol phosphate phosphatase (n-C16:1) | Water + Phosphatidylglycerophosphate (dihexadec-9-enoyl, n-C16:1) => Phosphatidylglycerol (dihexadec-9-enoyl, n-C16:1) + hydrogenphosphate | cytoplasm | 3.1.3.27 | ERR2221181.contigs.RAST.CDS.2845 or ERR2221181.contigs.RAST.CDS.1774 | -
Phosphatidylserine syntase (n-C16:1) | CDP-1,2-dihexadec-9-enoylglycerol + L-serine => CMP + proton + phosphatidylserine (dihexadec-9-enoyl, n-C16:1) | cytoplasm | 2.7.8.8 | ERR2221181.contigs.RAST.CDS.870 | -
Phosphatidylserine decarboxylase (n-C16:1) | proton + phosphatidylserine (dihexadec-9-enoyl, n-C16:1) => Carbon dioxide + phosphatidylethanolamine (dihexadec-9enoyl, n-C16:1) | cytoplasm | 4.1.1.65 | ERR2221181.contigs.RAST.CDS.869 | -
Lysophospholipase L1 (2-acylglycerophosphotidate, n-C16:1) | 1-hexadec-9-enoyl-sn-glycerol 3-phosphate + Water => Glycerol 3-phosphate + proton + Hexadecenoate (n-C16:1) | cytoplasm | 3.1.1.5 | ERR2221181.contigs.RAST.CDS.2500 | -
glycerol-3-phosphate acyltransferase (C18:0) | Glycerol 3-phosphate + Octadecanoyl-ACP (n-C18:0ACP) => 1-octadecanoyl-sn-glycerol 3-phosphate + acyl carrier protein | cytoplasm | 2.3.1.15 | ERR2221181.contigs.RAST.CDS.1263 and ERR2221181.contigs.RAST.CDS.866 | -
stearoyl-1-acylglycerol-3-phosphate O-acyltransferase | 1-octadecanoyl-sn-glycerol 3-phosphate + Stearoyl-CoA (n-C18:0CoA) => Coenzyme A + 1,2-dioctadecanoyl-sn-glycerol 3-phosphate | cytoplasm | 2.3.1.51 | ERR2221181.contigs.RAST.CDS.2102 | -
CDP-diacylglycerol synthetase (n-C18:0) | CTP + proton + 1,2-dioctadecanoyl-sn-glycerol 3-phosphate => CDP-1,2-dioctadecanoylglycerol + Diphosphate | cytoplasm | 2.7.7.41 | ERR2221181.contigs.RAST.CDS.366 | -
Phosphatidylglycerol synthase (n-C18:0) | CDP-1,2-dioctadecanoylglycerol + Glycerol 3-phosphate => CMP + proton + Phosphatidylglycerophosphate (dioctadecanoyl, n-C18:0) | cytoplasm | 2.7.8.5 | ERR2221181.contigs.RAST.CDS.407 or ERR2221181.contigs.RAST.CDS.2432 | -
phosphatidylglycerol phosphate phosphatase (n-C18:0) | Water + Phosphatidylglycerophosphate (dioctadecanoyl, n-C18:0) => Phosphatidylglycerol (dioctadecanoyl, n-C18:0) + hydrogenphosphate | cytoplasm | 3.1.3.27 | ERR2221181.contigs.RAST.CDS.2845 or ERR2221181.contigs.RAST.CDS.1774 | -
Phosphatidylserine syntase (n-C18:0) | CDP-1,2-dioctadecanoylglycerol + L-serine => CMP + proton + phosphatidylserine (dioctadecanoyl, n-C18:0) | cytoplasm | 2.7.8.8 | ERR2221181.contigs.RAST.CDS.870 | -
Phosphatidylserine decarboxylase (n-C18:0) | proton + phosphatidylserine (dioctadecanoyl, n-C18:0) => Carbon dioxide + phosphatidylethanolamine (dioctadecanoyl, n-C18:0) | cytoplasm | 4.1.1.65 | ERR2221181.contigs.RAST.CDS.869 | -
1-octadecanoyl-sn-glycerol 3-phosphate O-acyltransferase (n-C18:0) | 1-octadecanoyl-sn-glycerol 3-phosphate + Octadecanoyl-ACP (n-C18:0ACP) => acyl carrier protein + 1,2-dioctadecanoyl-sn-glycerol 3-phosphate | cytoplasm | 2.3.1.51 | ERR2221181.contigs.RAST.CDS.2102 | -
Lysophospholipase L1 (2-acylglycerophosphotidate, n-C18:0) | 1-octadecanoyl-sn-glycerol 3-phosphate + Water => Glycerol 3-phosphate + proton + octadecanoate (n-C18:0) | cytoplasm | 3.1.1.5 | ERR2221181.contigs.RAST.CDS.2500 | -
glycerol-3-phosphate acyltransferase (C18:1) | Glycerol 3-phosphate + cis-octadec-11-enoyl-[acyl-carrier protein] (n-C18:1) => 1-octadec-11-enoyl-sn-glycerol 3-phosphate + acyl carrier protein | cytoplasm | 2.3.1.15 | ERR2221181.contigs.RAST.CDS.1263 and ERR2221181.contigs.RAST.CDS.866 | -
1-octadec-7-enoyl-sn-glycerol 3-phosphate O-acyltransferase (n-C18:1) | 1-octadec-11-enoyl-sn-glycerol 3-phosphate + cis-octadec-11-enoyl-[acyl-carrier protein] (n-C18:1) => acyl carrier protein + 1,2-dioctadec-11-enoyl-sn-glycerol 3-phosphate | cytoplasm | 2.3.1.51 | ERR2221181.contigs.RAST.CDS.2102 | -
CDP-diacylglycerol synthetase (n-C18:1) | CTP + proton + 1,2-dioctadec-11-enoyl-sn-glycerol 3-phosphate => CDP-1,2-dioctadec-11-enoylglycerol + Diphosphate | cytoplasm | 2.7.7.41 | ERR2221181.contigs.RAST.CDS.366 | -
Phosphatidylglycerol synthase (n-C18:1) | CDP-1,2-dioctadec-11-enoylglycerol + Glycerol 3-phosphate => CMP + proton + Phosphatidylglycerophosphate (dioctadec-11-enoyl, n-C18:1) | cytoplasm | 2.7.8.5 | ERR2221181.contigs.RAST.CDS.2432 or ERR2221181.contigs.RAST.CDS.407 | -
phosphatidylglycerol phosphate phosphatase (n-C18:1) | Water + Phosphatidylglycerophosphate (dioctadec-11-enoyl, n-C18:1) => Phosphatidylglycerol (dioctadec-11-enoyl, n-C18:1) + hydrogenphosphate | cytoplasm | 3.1.3.27 | ERR2221181.contigs.RAST.CDS.2845 or ERR2221181.contigs.RAST.CDS.1774 | -
Phosphatidylserine syntase (n-C18:1) | CDP-1,2-dioctadec-11-enoylglycerol + L-serine => CMP + proton + phosphatidylserine (dioctadec-11-enoyl, n-C18:1) | cytoplasm | 2.7.8.8 | ERR2221181.contigs.RAST.CDS.870 | -
Phosphatidylserine decarboxylase (n-C18:1) | proton + phosphatidylserine (dioctadec-11-enoyl, n-C18:1) => Carbon dioxide + phosphatidylethanolamine (dioctadec-11-enoyl, n-C18:1) | cytoplasm | 4.1.1.65 | ERR2221181.contigs.RAST.CDS.869 | -
Lysophospholipase L1 (2-acylglycerophosphotidate, n-C18:1) | 1-octadec-11-enoyl-sn-glycerol 3-phosphate + Water => Glycerol 3-phosphate + proton + octadecenoate (n-C18:1) | cytoplasm | 3.1.1.5 | ERR2221181.contigs.RAST.CDS.2500 | -
anteisopentadecanoyl-glycerol-3-phosphate O-acyltransferase | fa4coa,Anteiso-C15:0 CoA Anteisopentadecanoyl-CoA + Glycerol 3-phosphate + proton => 1-anteisopentadecanoyl-sn-glycerol 3-phosphate (12-methyl-tetradecanoyl, anteiso-C15) + Coenzyme A | cytoplasm | 2.3.1.15 | ERR2221181.contigs.RAST.CDS.1263 and ERR2221181.contigs.RAST.CDS.866 | -
anteisopentadecanoyl-1-acylglycerol-3-phosphate O-acyltransferase | 1-anteisopentadecanoyl-sn-glycerol 3-phosphate (12-methyl-tetradecanoyl, anteiso-C15) + fa4coa,Anteiso-C15:0 CoA Anteisopentadecanoyl-CoA => Coenzyme A + proton + 1,2-dianteisopentadecanoyl-sn-glycerol 3-phosphate (12-methyl-tetradecanoyl, anteiso-C15) | cytoplasm | 2.3.1.51 | ERR2221181.contigs.RAST.CDS.2102 | -
anteisopentadecanoyl-phosphatidate cytidylyltransferase | CTP + proton + 1,2-dianteisopentadecanoyl-sn-glycerol 3-phosphate (12-methyl-tetradecanoyl, anteiso-C15) => CDP-1,2-dianteisopentadecanoylglycerol (12-methyl-tetradecanoyl, anteiso-C15) + Diphosphate | cytoplasm | 2.7.7.41 | ERR2221181.contigs.RAST.CDS.366 | -
anteisopentadecanoyl-CDPdiacylglycerolsn-glycerol-3-phosphate 3-phosphatidyltransferase | CDP-1,2-dianteisopentadecanoylglycerol (12-methyl-tetradecanoyl, anteiso-C15) + Glycerol 3-phosphate => CMP + proton + Phosphatidylglycerophosphate (12-methyl-tetradecanoyl, anteiso-C15) | cytoplasm | 2.7.8.5 | ERR2221181.contigs.RAST.CDS.2432 or ERR2221181.contigs.RAST.CDS.407 | -
anteisopentadecanoyl-Phosphatidylglycerophosphate phosphohydrolase | Water + Phosphatidylglycerophosphate (12-methyl-tetradecanoyl, anteiso-C15) => Phosphatidylglycerol (12-methyl-tetradecanoyl, anteiso-C15) + hydrogenphosphate | cytoplasm | 3.1.3.27 | ERR2221181.contigs.RAST.CDS.1774 or ERR2221181.contigs.RAST.CDS.2845 | -